A KEGG organism pathway
Organism: Dolichospermum heterosporum (Prokaryotes > Bacteria > Cyanobacteriota > Dolichospermum)
The steps and any description are KEGG's general ones. This genome's genes are matched to them by orthology.
Only part of this genome's gene assignments is listed here.

Genes:
  ligA (NG743_00415): NAD-dependent DNA ligase LigA [K01972; EC 6.5.1.2]
  dnaN (NG743_20600): DNA polymerase III subunit beta [K02338; EC 2.7.7.7]
  holA (NG743_16670): DNA polymerase III subunit delta [K02340; EC 2.7.7.7]
  holA (NG743_20295): DNA polymerase III subunit delta [K02340; EC 2.7.7.7]
  dnaX (NG743_18890): DNA polymerase III subunit gamma/tau [K02343; EC 2.7.7.7]
  mutS (NG743_20370): DNA mismatch repair protein MutS [K03555]
  mutL (NG743_13555): DNA mismatch repair protein MutL [K03572]
  xseA (NG743_05655): exodeoxyribonuclease VII large subunit [K03601; EC 3.1.11.6]
  xseB (NG743_05740): exodeoxyribonuclease VII small subunit [K03602; EC 3.1.11.6]
  NG743_10905: ATP-dependent helicase [K03657; EC 5.6.2.4]
  pcrA (NG743_13465): DNA helicase PcrA [K03657; EC 5.6.2.4]
  recJ (NG743_15765): single-stranded-DNA-specific exonuclease [K07462; EC 3.1.-.-]
  recJ (NG743_21900): single-stranded-DNA-specific exonuclease [K07462; EC 3.1.-.-]

This pathway is Mismatch repair - Dolichospermum heterosporum.
KEGG pathway dht03430
Class: Genetic Information Processing > Replication and repair
